Organism: Tessaracoccus flavus. Proteins placed by automatic annotation (unreviewed entries).

Sub-pathway: (S)-lactate from pyruvate
Step 1 of 1: L-lactate dehydrogenase (EC 1.1.1.27). Genes: ldh (RPIT_11905, A0A1Q2CH83)
  (S)-lactate + NAD(+) = pyruvate + NADH + H(+) [RHEA:23444]

Pathway: pyruvate fermentation to lactate (fermentation) in Tessaracoccus flavus.
